# Benzoate degradation - Ralstonia wenshanensis
KEGG pathway rwe00362
Organism: Ralstonia wenshanensis (Prokaryotes > Bacteria > Betaproteobacteria > Ralstonia)
Projected from a reference pathway through KEGG orthologs, so not all of it need apply to this organism.
Class: Metabolism > Xenobiotics biodegradation and metabolism

Catechol ortho-cleavage, catechol => 3-oxoadipate (module M00568, complete in this genome)
(1) Catechol => cis,cis-Muconate. Catechol + Oxygen <=> cis,cis-Muconate (R00817, EC 1.13.11.1). Catalysed by catechol 1,2-dioxygenase: catA (KOL96_15090).
(2) cis,cis-Muconate <=> (S)-5-Oxo-2,5-dihydrofuran-2-acetate (R06989, EC 5.5.1.1). Catalysed by muconate cycloisomerase: KOL96_15080.
(3) (S)-5-Oxo-2,5-dihydrofuran-2-acetate <=> 2-Oxo-2,3-dihydrofuran-5-acetate (R06990, EC 5.3.3.4). Catalysed by muconolactone D-isomerase: catC (KOL96_15085).
(4) 2-Oxo-2,3-dihydrofuran-5-acetate => 3-Oxoadipate. 2-Oxo-2,3-dihydrofuran-5-acetate + H2O <=> 3-Oxoadipate (R02991, EC 3.1.1.24). Catalysed by 3-oxoadipate enol-lactonase: pcaD (KOL96_18480), pcaD (KOL96_07060), pcaD (KOL96_08745).

Further reactions
Cyclohexane-1-carboxylate => trans-4-Hydroxycyclohexanecarboxylate. Cyclohexane-1-carboxylate + 2 Reduced ferredoxin + Oxygen + 2 H+ <=> trans-4-Hydroxycyclohexanecarboxylate + 2 Oxidized ferredoxin + H2O (R13327, EC 1.14.15.40). Catalysed by ferredoxin, 2Fe-2S: fdx (KOL96_12480).
2-Hydroxymuconate <=> gamma-Oxalocrotonate (R03966, EC 5.3.2.6). Catalysed by 4-oxalocrotonate tautomerase: KOL96_00780, KOL96_04935, KOL96_11815.
3-Oxoadipate => 3-Oxoadipyl-CoA. Succinyl-CoA + 3-Oxoadipate <=> Succinate + 3-Oxoadipyl-CoA (R02990, EC 2.8.3.6). Catalysed by 3-oxoadipate CoA-transferase, alpha subunit: KOL96_18500; 3-oxoadipate CoA-transferase, beta subunit: KOL96_18495.
3-Oxoadipyl-CoA => Succinyl-CoA + Acetyl-CoA. Succinyl-CoA + Acetyl-CoA <=> CoA + 3-Oxoadipyl-CoA (R00829, EC 2.3.1.16, 2.3.1.174). Catalysed by acetyl-CoA acyltransferase: KOL96_09825; 3-oxoadipyl-CoA thiolase: pcaF (KOL96_18490).
3,4-Dihydroxybenzoate => 3-Carboxy-cis,cis-muconate. 3,4-Dihydroxybenzoate + Oxygen <=> 3-Carboxy-cis,cis-muconate (R01631, EC 1.13.11.3). Catalysed by protocatechuate 3,4-dioxygenase, alpha subunit: pcaG (KOL96_14870); protocatechuate 3,4-dioxygenase, beta subunit: pcaH (KOL96_14865).
3-Carboxy-cis,cis-muconate => 2-Carboxy-2,5-dihydro-5-oxofuran-2-acetate. 2-Carboxy-2,5-dihydro-5-oxofuran-2-acetate <=> 3-Carboxy-cis,cis-muconate (R03307, EC 5.5.1.2). Catalysed by 3-carboxy-cis,cis-muconate cycloisomerase: KOL96_18485.
2-Carboxy-2,5-dihydro-5-oxofuran-2-acetate <=> 2-Oxo-2,3-dihydrofuran-5-acetate. 2-Carboxy-2,5-dihydro-5-oxofuran-2-acetate <=> 2-Oxo-2,3-dihydrofuran-5-acetate + CO2 (R03470, EC 4.1.1.44). Catalysed by 4-carboxymuconolactone decarboxylase: pcaC (KOL96_18475), KOL96_18625, KOL96_14945.
4-Hydroxybenzoate <=> 3,4-Dihydroxybenzoate. 4-Hydroxybenzoate + Oxygen + NADPH + H+ <=> 3,4-Dihydroxybenzoate + NADP+ + H2O (R01298, EC 1.14.13.2). Catalysed by p-hydroxybenzoate 3-monooxygenase: pobA (KOL96_18465).
4-Hydroxybenzoyl-CoA => 4-Hydroxybenzoate. 4-Hydroxybenzoyl-CoA + H2O <=> 4-Hydroxybenzoate + CoA (R01301, EC 3.1.2.23). Catalysed by 4-hydroxybenzoyl-CoA thioesterase: KOL96_04385.
3-Hydroxypimeloyl-CoA => 3-Oxopimeloyl-CoA. 3-Hydroxypimeloyl-CoA + NAD+ <=> 3-Oxopimeloyl-CoA + NADH + H+ (R05305, EC 1.1.1.35). Catalysed by 3-hydroxyacyl-CoA dehydrogenase / enoyl-CoA hydratase / 3-hydroxybutyryl-CoA epimerase: KOL96_04915; 3-hydroxyacyl-CoA dehydrogenase: KOL96_09820, KOL96_15370.
3-Oxopimeloyl-CoA => Glutaryl-CoA. 3-Oxopimeloyl-CoA + CoA <=> Glutaryl-CoA + Acetyl-CoA (R05586, EC 2.3.1.16). Catalysed by acetyl-CoA acyltransferase: KOL96_09825.
Glutaryl-CoA => Crotonoyl-CoA. Glutaryl-CoA + Electron-transferring flavoprotein <=> Crotonoyl-CoA + Reduced electron-transferring flavoprotein + CO2 (R02488, EC 1.3.8.6). Catalysed by glutaryl-CoA dehydrogenase: KOL96_11575.
Crotonoyl-CoA => (S)-3-Hydroxybutanoyl-CoA. (S)-3-Hydroxybutanoyl-CoA <=> Crotonoyl-CoA + H2O (R03026, EC 4.2.1.17). Catalysed by enoyl-CoA hydratase: KOL96_21190; 3-hydroxyacyl-CoA dehydrogenase / enoyl-CoA hydratase / 3-hydroxybutyryl-CoA epimerase: KOL96_04915.
(S)-3-Hydroxybutanoyl-CoA => Acetoacetyl-CoA. (S)-3-Hydroxybutanoyl-CoA + NADP+ <=> Acetoacetyl-CoA + NADPH + H+ (R01976, EC 1.1.1.157). Catalysed by 3-hydroxybutyryl-CoA dehydrogenase: KOL96_08440, KOL96_17115.
Acetoacetyl-CoA => Acetyl-CoA. 2 Acetyl-CoA <=> CoA + Acetoacetyl-CoA (R00238, EC 2.3.1.16, 2.3.1.9). Catalysed by acetyl-CoA C-acetyltransferase: KOL96_04920, KOL96_08615, KOL96_10150, KOL96_15360, KOL96_15770, KOL96_15795; acetyl-CoA acyltransferase: KOL96_09825.
Benzoate => (1R,6S)-1,6-Dihydroxycyclohexa-2,4-diene-1-carboxylate. Benzoate + NADH + H+ + Oxygen <=> (1R,6S)-1,6-Dihydroxycyclohexa-2,4-diene-1-carboxylate + NAD+ (R05621, EC 1.14.12.10). Catalysed by benzoate/toluate 1,2-dioxygenase subunit alpha: KOL96_15095; benzoate/toluate 1,2-dioxygenase subunit beta: benB (KOL96_15100); benzoate/toluate 1,2-dioxygenase reductase component: KOL96_15105.
(1R,6S)-1,6-Dihydroxycyclohexa-2,4-diene-1-carboxylate => Catechol. (1R,6S)-1,6-Dihydroxycyclohexa-2,4-diene-1-carboxylate + NAD+ <=> Catechol + NADH + CO2 + H+ (R00813, EC 1.3.1.25). Catalysed by dihydroxycyclohexadiene carboxylate dehydrogenase: KOL96_15110.
Benzoate => (1R,6S)-1,6-Dihydroxycyclohexa-2,4-diene-1-carboxylate. Benzoate + NADPH + H+ + Oxygen <=> (1R,6S)-1,6-Dihydroxycyclohexa-2,4-diene-1-carboxylate + NADP+ (R05622, EC 1.14.12.10). Catalysed by benzoate/toluate 1,2-dioxygenase subunit alpha: KOL96_15095; benzoate/toluate 1,2-dioxygenase subunit beta: benB; benzoate/toluate 1,2-dioxygenase reductase component: KOL96_15105.

Compounds on the reference map, across all species
Pyruvate; Acetyl-CoA; Oxaloacetate; Acetaldehyde; Catechol; Succinyl-CoA; Phenol; 4-Hydroxybenzoate; Benzoate; 2,3-Dihydroxybenzoate; 3,4-Dihydroxybenzoate; Acetoacetyl-CoA; Benzoyl-CoA; Glutaryl-CoA; Hydroquinone; 3-Hydroxybenzoate; 2-Hydroxy-2,4-pentadienoate; 2,5-Dihydroxybenzoate; 2-Hydroxymuconate semialdehyde; 3-Oxoadipate; Crotonoyl-CoA; Pimeloyl-CoA; (S)-3-Hydroxybutanoyl-CoA; 3-Carboxy-cis,cis-muconate; 2-Carboxy-2,5-dihydro-5-oxofuran-2-acetate; Benzene; Resorcinol; 2-Maleylacetate; 3-Oxoadipyl-CoA; Glutaconyl-1-CoA; cis,cis-Muconate; 2-Hydroxymuconate; 4-Methoxybenzoate; Benzene-1,2,4-triol; 4-Hydroxybenzoyl-CoA; gamma-Oxalocrotonate; 2-Oxo-2,3-dihydrofuran-5-acetate; 4-Hydroxy-2-oxopentanoate; 2-Pyrone-4,6-dicarboxylate; 3-Hydroxy-cis,cis-muconate; 4-Oxocyclohexanecarboxylate; cis-1,2-Dihydrobenzene-1,2-diol; 4-Carboxy-4-hydroxy-2-oxoadipate; (1E,3E)-4-Hydroxybuta-1,3-diene-1,2,4-tricarboxylate; trans-4-Hydroxycyclohexanecarboxylate; (1E)-4-Oxobut-1-ene-1,2,4-tricarboxylate; 3-Carboxy-2-hydroxymuconate semialdehyde; 4-Carboxy-2-hydroxymuconate semialdehyde; 3-Carboxy-2,5-dihydro-5-oxofuran-2-acetate; 2-Hydroxy-2-hydropyrone-4,6-dicarboxylate; Parapyruvate; 4-Methylene-2-oxoglutarate; (1R,6S)-1,6-Dihydroxycyclohexa-2,4-diene-1-carboxylate; Cyclohexa-1,5-diene-1-carbonyl-CoA; 2-Aminobenzenesulfonate; 3-Sulfocatechol; 3-Hydroxypimeloyl-CoA; 3-Oxopimeloyl-CoA; 6-Carboxyhex-2-enoyl-CoA; 6-Hydroxycyclohex-1-ene-1-carbonyl-CoA; Cyclohexa-2,5-diene-1-carbonyl-CoA; Cyclohexa-1,4-diene-1-carbonyl-CoA; Cyclohex-1-ene-1-carbonyl-CoA; 2-Hydroxycyclohexane-1-carbonyl-CoA; 2-Oxocyclohexane-1-carbonyl-CoA; 6-Oxocyclohex-1-ene-1-carbonyl-CoA; Cyclohexane-1-carboxylate; Cyclohexane-1-carbonyl-CoA; 5-Carboxy-2-pentenoyl-CoA; (S)-5-Oxo-2,5-dihydrofuran-2-acetate; 3,4-Didehydroadipyl-CoA; 3,4-Didehydroadipyl-CoA semialdehyde; 2,3-Epoxy-2,3-dihydrobenzoyl-CoA; 2,6-Dihydroxybenzoate; cis-4-Hydroxycyclohexane-1-carboxylate; 4-Oxocyclohex-2-ene-1-carboxylate; 4-Oxocyclohex-2,5-dienecarboxylate

Modules complete in this genome
Benzoate degradation, benzoate => catechol / methylbenzoate => methylcatechol (M00551)
Catechol ortho-cleavage, catechol => 3-oxoadipate (M00568)

Related pathways
Glycolysis / Gluconeogenesis; Citrate cycle (TCA cycle); Tyrosine metabolism; Phenylalanine metabolism; Chlorocyclohexane and chlorobenzene degradation; Aminobenzoate degradation; Folate biosynthesis
